DNA replication in Lawsonella clevelandensis

Class: Genetic information processing. Proteins placed by automatic annotation (unreviewed entries).

Member: ribonucleoside-diphosphate reductase (EC 1.17.4.1). Genes: nrdF2 (LC603019_01072, A0A0M4LZI9), nrdE1 (LC603019_01359, A0A5E3ZYN8)
  a 2'-deoxyribonucleoside 5'-diphosphate + [thioredoxin]-disulfide + H2O = a ribonucleoside 5'-diphosphate + [thioredoxin]-dithiol [RHEA:23252]
